Target: Slc5a10
Organism: Mus musculus (translated from human by orthology)
Evidence: text mining, prediction, high-throughput screens or automatic expansion of pathway diagrams; not curated as such by hand
Identifier: Q5SWY8
Protein name: Sodium/mannose cotransporter SLC5A10

Text-mined or predicted regulation:
Transcription factors without a cited paper, each regulates transcription of Slc5a10: Cebpa, Ctcf, Egr1, Fos, Hnf4a, Stat1, Tfap2c [PAZAR, DoRothEA confidence D]